# Predicted complex DAZAP2-LHFPL6-NCAM1-PLSCR1 and others
Organism: Homo sapiens
Complex Portal accession: CPX-20863

Components:
PLSCR1 (Phospholipid scramblase 1, UniProt O15162)
NCAM1 (Neural cell adhesion molecule 1, UniProt P13591)
DAZAP2 (DAZ-associated protein 2, UniProt Q15038)
REEP1 (Receptor expression-enhancing protein 1, UniProt Q9H902)
SIGLEC9 (Sialic acid-binding Ig-like lectin 9, UniProt Q9Y336)
LHFPL6 (LHFPL tetraspan subfamily member 6 protein, UniProt Q9Y693)

hu.MAP: huMAP3_10542.1
Evidence: machine learning method evidence used in automatic assertion (ECO:0008004)